Organism: Clostridium amylolyticum. Proteins placed by automatic annotation (unreviewed entries).

Sub-pathway: D-ribose 5-phosphate from beta-D-ribopyranose
Step 1 of 2: D-ribose pyranase (EC 5.4.99.62). Genes: rbsD (SAMN05444401_1882, A0A1M6FBZ3)
  beta-D-ribopyranose = beta-D-ribofuranose [RHEA:25432]
Step 2 of 2: ribokinase (EC 2.7.1.15). Genes: rbsK (SAMN05444401_1883, A0A1M6FC41), rbsK (SAMN05444401_3790, A0A1M6LUY3)
  D-ribose + ATP = D-ribose 5-phosphate + ADP + H(+) [RHEA:13697]

Pathway: D-ribose degradation (carbohydrate metabolism) in Clostridium amylolyticum.
